# LOC104210788 targets (part 2 of 2)

Organism: Nicotiana sylvestris
Source: PlantRegMap

Genes with the motif in their promoter, continued:
LOC104214654, TRNAR-ACG, LOC104226838, LOC104237951, LOC104235782, LOC104237372, LOC104218547, LOC104235296, LOC104227602, LOC104243380, LOC104233588, LOC104240154, LOC104250060, LOC104237042, LOC104212443, LOC104220173, LOC104216376, LOC104228146, LOC104228108, LOC104221089, LOC104240149, LOC104219835, LOC104225182, LOC104214603, LOC104236134,
LOC104212407, LOC104224224, LOC104246086, LOC104226942, LOC104234957, LOC104216860, LOC104241813, LOC104245119, LOC104227320, LOC104219107, LOC104211859, LOC104247936, LOC104223823, LOC104233406, LOC104228831, LOC104219314, LOC104212458, LOC104236424, LOC104248733, LOC104236773, LOC104227811, LOC104226665, LOC104218627, LOC104246137, LOC104236721,
LOC104214340, LOC104228990, LOC104218869, LOC104223534, LOC104217435, LOC104214216, LOC104248127, LOC104249416, LOC104241225, LOC104236974, LOC104248966, LOC104236327, LOC104225480, LOC104214971, LOC104243821, LOC104235902, LOC104228441, LOC104232752, LOC104226125, LOC104218737, LOC104224574, LOC104214993, LOC104224285, LOC104221911, LOC104237576,
LOC104218622, LOC104238227, LOC104241114, LOC104241522, LOC104226947, LOC104245085, LOC104218685, LOC104228767, LOC104231550, LOC104229219, LOC104225918, LOC104239715, LOC104239169, LOC104246677, LOC104238340, LOC104220928, LOC104219460, LOC104213183, LOC104226427, LOC104230460, LOC104211450, LOC104249995, LOC104226818, LOC104225637, LOC104213878,
LOC104225929, LOC104244145, LOC104240571, LOC104216775, LOC104241044, LOC104228438, LOC104226615, LOC104246226, LOC104240844, LOC104222488, LOC104243500, LOC104218231, LOC104219724, LOC104227216, LOC104244623, LOC104247145, LOC104219284, LOC104230852, LOC104244187, LOC104220012, LOC104212728, LOC104236692, LOC104223778, LOC104247353, LOC104236463,
LOC104240141, LOC104210367, LOC104210757, LOC104220068, LOC104247264, LOC104239964, LOC104223760, LOC104222549, LOC104236938, LOC104221261, LOC104217879, LOC104236479, LOC104236181, LOC104210874, LOC104244604, LOC104217065, LOC104229916, LOC104249209, LOC104247724, LOC104223036, LOC104229240, LOC104218686, LOC104237292, LOC104230267, LOC104222822,
LOC104223569, LOC104244042, LOC104221894, LOC104248207, LOC104231729, LOC104222068, LOC104227463, LOC104218455, TRNAC-GCA, LOC104210823, LOC104229007, LOC104211535, LOC104242846, LOC104225889, LOC104220427, LOC104216617, LOC104244482, LOC104224514, LOC104239199, LOC104247019, LOC104221086, LOC104228483, LOC104221544, LOC104224592, LOC104231012,
LOC104233354, LOC104211573, LOC104237287, LOC104245295, LOC104234580, LOC104214614, LOC104242159, LOC104246651, LOC104231792, LOC104234983, LOC104240426, LOC104225836, LOC104231374, LOC104212887, LOC104230294, LOC104238242, LOC104246530, LOC104211592, LOC104219730, LOC104224601, LOC104227970, LOC104222996, LOC104235371, LOC104236894, LOC104210371,
LOC104239988, LOC104222121, LOC104249588, LOC104249340, LOC104242574, LOC104224530, LOC104217411, LOC104249256, LOC104240628, LOC104213514, LOC104247017, LOC104248212, LOC104244476, LOC104239854, LOC104214175, LOC104230232, LOC104248041, LOC104243786, LOC104210791, LOC104245460, LOC104213426, LOC104225930, LOC104245647, LOC104225995, LOC104212828,
LOC104228005, LOC104232924, LOC104213441, LOC104245049, LOC104210767, LOC104215411, LOC104219274, LOC104233329, LOC104239760, LOC104249559, LOC104246652, LOC104234795, LOC104213194, LOC104238040, LOC104223520, LOC104219285, LOC104233959, LOC104216235, LOC104224707, LOC104232122, LOC104216924, LOC104220405, LOC104227172, LOC104223595, LOC104239684,
LOC104220848, LOC104227295, LOC104249327, LOC104218729, LOC104215898, TRNAQ-UUG, LOC104243937, LOC104233422, LOC104248828, LOC104234013, LOC104221449, LOC104245930, LOC104247976, LOC104213105, LOC104213201, LOC104247439, LOC104215629, LOC104233589, LOC104229109, LOC104229980, LOC104214264, LOC104233337, LOC104224668, LOC104238906, LOC104226044,
LOC104221039, LOC104222638, LOC104247463, LOC104233282, LOC104213522, LOC104227352, LOC104246107, LOC104227859, LOC104234959, LOC104215345, LOC104221893, LOC104212704, LOC104232230, LOC104214097, LOC104244611, LOC104227093, LOC104213535, LOC104215565, LOC104214931, LOC104215265, LOC104236670, LOC104235486, LOC104234956, LOC104242251, LOC104244450,
LOC104218738, LOC104214459, LOC104212088, LOC104244872, LOC104244177, LOC104236348, LOC104234973, LOC104237821, LOC104232966, LOC104227493, LOC104212534, LOC104247111, LOC104239596, LOC104220751, LOC104238535, LOC104231941, LOC104238911, LOC104241731, LOC104249093, LOC104234070, LOC104218238, LOC104239305, LOC104238354, LOC104211347, LOC104226308,
LOC104220445, LOC104222268, LOC104238488, LOC104220550, LOC104219523, LOC104223067, LOC104236022, LOC104214662, LOC104212568, LOC104247464, LOC104215939, LOC104235156, LOC104249897, LOC104236824, LOC104214999, LOC104213906, LOC104222989, LOC104213428, LOC104247112, LOC104233383, LOC104240956, LOC104219044, LOC104215672, LOC104229609, LOC104212410,
LOC104232548, LOC104226301, LOC104219922, LOC104215674, LOC104219457, LOC104210344, LOC104248344, LOC104212664, LOC104249467, LOC104215362, LOC104245264, LOC104222475, LOC104236955, LOC104218350, LOC104249444, LOC104210530, LOC104219476, LOC104246034, LOC104213361, LOC104236907, LOC104229057, LOC104229544, LOC104220948, LOC104244033, LOC104219323,
LOC104224827, LOC104230050, LOC104225920, LOC104249664, LOC104240816, LOC104231781, LOC104214629, LOC104210982, LOC104219231, LOC104243805, LOC104237374, LOC104226206, LOC104224101, LOC104222043, LOC104226067, LOC104212979, LOC104246801, LOC104244458, LOC104237683, LOC104210439, LOC104215454, LOC104233843, LOC104211871, LOC104211790, LOC104213447,
LOC104234582, LOC104245458, LOC104238348, LOC104234710, LOC104217201, LOC104218601, LOC104245287, TRNAD-GUC, LOC104210392, LOC104235474, LOC104219598, LOC104245955, LOC104217391, LOC104230907, LOC104248396, LOC104210173, LOC104217122, LOC104233097, LOC104212453, LOC104243052, LOC104237033, LOC104238823, LOC104212892, LOC104235600, LOC104238744,
LOC104225008, LOC104234395, LOC104220167, LOC104235456, LOC104246283, LOC104225642, LOC104219901, LOC104230789, LOC104247285, LOC104231377, LOC104216650, LOC104212080, LOC104213558, LOC104241289, LOC104213026, LOC104226029, LOC104227868, LOC104241423, LOC104240074, LOC104235549, LOC104232252, LOC104212919, LOC104245472, LOC104224605, LOC104231925,
LOC104222870, LOC104242703, LOC104227356, LOC104237585, LOC104223073, LOC104243412, LOC104231382, LOC104246052, LOC104221408, LOC104229620, LOC104231847, LOC104241256, LOC104245797, LOC104234011, LOC104211490, LOC104211328, LOC104231280, LOC104212541, LOC104234265, LOC104241668, LOC104230568, LOC104221760, LOC104233089, LOC104249655, LOC104237947,
LOC104227681, LOC104238916, LOC104227538, LOC104248842, LOC104225379, LOC104235793, LOC104241209, LOC104216247, LOC104235547, LOC104213983, LOC104226191, LOC104228177, LOC104241111, LOC104240814, LOC104231079, LOC104245994, LOC104249883, LOC104210164, LOC104219006, LOC104243628, LOC104233708, LOC104245242, LOC104227791, LOC104214625, LOC104247289,
LOC104224363, LOC104231203, LOC104223972, LOC104240318, LOC104231285, LOC104234755, LOC104224838, LOC104236508, LOC104225823, LOC104228690, LOC104214245, LOC104215472, LOC104211421, LOC104243997, TRNAR-CCU, LOC104227991, LOC104247589, LOC104243844, LOC104235185, LOC104247899, LOC104224247, LOC104234651, LOC104237745, LOC104235934, LOC104243373,
LOC104222776, LOC104247606, LOC104243112, LOC104243045, LOC104218419, LOC104229092, LOC104244536, LOC104245408, LOC104211876, LOC104234244, LOC104212340, LOC104226587, LOC104217927, LOC104240890, LOC104230810, LOC104214217, LOC104234361, LOC104218470, LOC104226921, LOC104224365, LOC104215062, LOC104222722, LOC104237220, LOC104224859, LOC104232475,
TRNAY-GUA, LOC104250182, LOC104211992, LOC104248795, LOC104243366, LOC104247910, LOC104228859, LOC104218207, LOC104227585, LOC104245540, LOC104218451, LOC104246163, LOC104230476, LOC104218445, LOC104246604, LOC104232190, LOC104242971, LOC104240848, LOC104227601, LOC104237353, LOC104227723, LOC104237410, LOC104242393, LOC104237077, LOC104221743,
LOC104220021, LOC104222282, LOC104236433, LOC104237343, LOC104217206, LOC104217767, LOC104227940, LOC104247850, LOC104239847, LOC104227166, LOC104235268, LOC104238848, LOC104212181, LOC104233763, LOC104234003, LOC104221537, LOC104223757, LOC104248615, LOC104213789, LOC104213118, LOC104215973, LOC104233625, LOC104234688, LOC104216506, LOC104231106,
LOC104237593, LOC104239552, TRNAI-UAU, LOC104227951, LOC104228645, LOC104221718, LOC104236937, LOC104214163, LOC104211372, LOC104229677, LOC104238376, LOC104229558, LOC104248919, LOC104242302, LOC104234461, TRNAW-CCA, LOC104232074, LOC104247532, LOC104233872, LOC104247465, LOC104231931, LOC104223186, LOC104247908, LOC104243396, LOC104223277,
LOC104222971, LOC104226236, LOC104235860, LOC104221757, LOC104244365, LOC104229898, LOC104225737, LOC104226056, LOC104225588, LOC104221824, LOC104225978, LOC104243204, LOC104241138, LOC104212648, LOC104234428, LOC104220376, LOC104227165, LOC104227619, LOC104229907, LOC104248099, LOC104242301, LOC104210433, LOC104226179, LOC104213850, LOC104242956,
LOC104213079, LOC104233080, LOC104245262, LOC104228174, LOC104240262, LOC104219855, LOC104232677, LOC104230361, LOC104221739, LOC104226135, LOC104227384, LOC104236984, LOC104215164, LOC104212115, LOC104212668, LOC104236267, LOC104235357, LOC104247744, LOC104247738, LOC104212509, LOC104248162, LOC104221315, LOC104236776, LOC104219688, LOC104211641,
LOC104227403, LOC104229015, LOC104210783, LOC104223604, LOC104228611, LOC104231432, LOC104221137, LOC104225269, LOC104225068, LOC104236052, LOC104225991, LOC104223669, LOC104236977, LOC104210475, LOC104217358, LOC104225581, LOC104215757, LOC104213093, LOC104249536, LOC104231230, LOC104227475, LOC104222639, LOC104225179, LOC104221974, LOC104229507,
LOC104225072, LOC104241346, LOC104245368, LOC104227965, LOC104225981, LOC104241155, LOC104210663, LOC104228816, LOC104239647, LOC104218695, LOC104239431, LOC104241716, LOC104227207, LOC104221953, LOC104249741, LOC104219355, LOC104237349, LOC104213898, LOC104215649, LOC104227843, LOC104233197, LOC104238942, LOC104227840, LOC104221358, LOC104226163,
LOC104248545, LOC104221954, LOC104225944, LOC104217740, LOC104226316, LOC104241667, LOC104243555, LOC104227808, LOC104243178, LOC104221044, LOC104249785, LOC104242320, LOC104230714, LOC104234038, LOC104248419, LOC104231961, LOC104224857, LOC104240680, LOC104215332, LOC104249929, LOC104225626, LOC104249510, LOC104242247, LOC104249445, LOC104225612,
LOC104223483, LOC104226914, LOC104215192, LOC104231422, LOC104210454, LOC104217579, LOC104233170, LOC104242121, LOC104240539, LOC104248285, LOC104227513, LOC104242259, LOC104231685, LOC104244325, LOC104229419, LOC104243988, LOC104247429, LOC104247398, LOC104231650, LOC104221366, LOC104232405, LOC104234913, LOC104246731, LOC104232476, LOC104241246,
LOC104239588, LOC104246889, LOC104234622, LOC104236507, LOC104237110, LOC104216090, LOC104226265, LOC104222900, LOC104229618, TRNAP-AGG, LOC104226092, LOC104226468, LOC104225734, LOC104249168, LOC104225476, LOC104237863, LOC104223449, LOC104245674, LOC104224304, LOC104246811, LOC104239663, LOC104214164, LOC104229923, LOC104213545, LOC104215559,
LOC104241949, LOC104226475, LOC104218214, LOC104249518, LOC104221045, LOC104242701, LOC104218603, LOC104244496, LOC104243638, LOC104216997, LOC104231816, LOC104224437, LOC104224541, LOC104216955, LOC104223440, LOC104210048, LOC104216115, LOC104248058, LOC104214288, LOC104247260, LOC104227411, LOC104247125, LOC104213527, LOC104239673, LOC104225670,
LOC104249364, LOC104232746, LOC104239837, LOC104210877, LOC104222536, LOC104222772, LOC104222313, LOC104219222, LOC104250112, LOC104235728, LOC104235715, LOC104211009, LOC104211740, LOC104223513, LOC104246933, LOC104244441, LOC104210801, LOC104218494, LOC104244524, LOC104239970, LOC104237352, LOC104231056, LOC104217969, LOC104220515, LOC104222351,
LOC104246681, LOC104224019, LOC104247387, LOC104247843, LOC104233331, LOC104228209, LOC104240408, LOC104220806, LOC104229965, LOC104221568, LOC104241187, LOC104236993, LOC104231372, LOC104239950, LOC104227857, LOC104240032, LOC104233044, LOC104239604, LOC104228604, LOC104237488, LOC104221319, LOC104216240, LOC104226519, LOC104225325, LOC104216457,
LOC104224835, LOC104221413, LOC104247256, LOC104235757, LOC104245692, LOC104227102, LOC104230139, LOC104212278, LOC104241461, LOC104212047, LOC104236263, LOC104210387, LOC104211559, LOC104224135, LOC104242456, LOC104234867, LOC104243987, LOC104226971, LOC104214375, LOC104228519, LOC104231198, LOC104211612, LOC104233719, LOC104212023, LOC104221133,
LOC104243198, LOC104217798, LOC104220672, LOC104222460, LOC104213116, LOC104236868, LOC104248435, LOC104237382, LOC104229606, LOC104223010, LOC104214426, LOC104234180, LOC104235090, LOC104233015, LOC104225050, LOC104210691, LOC104229488, LOC104210673, LOC104246423, LOC104238806, LOC104210391, LOC104247013, LOC104234087, LOC104216363, LOC104226277,
LOC104249068, LOC104232785, LOC104239574, LOC104238116, LOC104245324, LOC104237145, LOC104216068, LOC104222189, LOC104226863, LOC104238379, LOC104215172, LOC104230265, LOC104226557, LOC104250130, LOC104217104, LOC104218195, LOC104225644, LOC104211532, LOC104243292, LOC104223175, LOC104223138, LOC104229917, LOC104247467, LOC104215119, LOC104230594,
LOC104223275, LOC104237632, TRNAA-UGC, LOC104213306, LOC104217527, LOC104211105, LOC104212607, LOC104233911, LOC104214092, LOC104215890, LOC104234985, LOC104210812, LOC104242548, LOC104219895, LOC104218189, LOC104220982, LOC104213070, LOC104245032, LOC104243576, LOC104246948, LOC104245583, LOC104211354, LOC104240129, LOC104226678, LOC104236225,
LOC104236454, LOC104230317, LOC104221452, LOC104217683, LOC104238251, LOC104240601, LOC104227523, LOC104235691, LOC104248215, LOC104244753, LOC104223176, LOC104242209, LOC104220611, LOC104229533, LOC104210374, LOC104237777, LOC104222525, LOC104238444, LOC104230404, LOC104248281, LOC104224132, LOC104225568, LOC104242713, LOC104248091, LOC104227366,
LOC104244851, LOC104247098, LOC104218751, LOC104217781, LOC104247119, LOC104228093, LOC104229356, LOC104250090, LOC104238134, LOC104242478, LOC104229791, LOC104210216, LOC104213095, LOC104245731, LOC104233777, LOC104239507, LOC104247533, LOC104217001, LOC104250133, LOC104211575, LOC104214516, LOC104237635, LOC104231040, LOC104223877, LOC104247992,
LOC104221803, LOC104241649, LOC104247965, LOC104243207, LOC104220049, LOC104224516, LOC104243890, LOC104215485, LOC104239193, LOC104219760, LOC104250126, LOC104242461, LOC104211716, LOC104219674, LOC104222021, LOC104245205, LOC104231930, LOC104211284, LOC104229841, LOC104219876, LOC104225365, LOC104234901, LOC104227349, LOC104234967, LOC104246641,
LOC104218532, LOC104238669, LOC104229705, LOC104231304, LOC104213074, LOC104240859, LOC104224847, LOC104236528, LOC104239893, LOC104250194, LOC104213316, LOC104214524, LOC104239256, LOC104242580, LOC104220233, LOC104224204, LOC104212179, LOC104233394, LOC104217144, LOC104224817, LOC104233351, LOC104229530, LOC104212796, LOC104220553, LOC104242695,
LOC104249250, LOC104211329, LOC104210824, LOC104211200, LOC104214744, LOC104230703, LOC104219502, LOC104225898, LOC104235548, LOC104230300, LOC104237655, LOC104229400, LOC104244568, LOC104243969, LOC104233560, LOC104240950, LOC104219677, LOC104215750, LOC104213420, LOC104250092, LOC104221683, LOC104235974, LOC104217147, LOC104233695, LOC104228354,
LOC104244109, LOC104239949, TRNAV-AAC, LOC104222552, LOC104245373, LOC104211193, LOC104249472, LOC104226387, LOC104210122, LOC104238295, LOC104236214, LOC104217364, LOC104212469, LOC104247699, LOC104234620, LOC104233668, LOC104230180, LOC104245153, LOC104213745, LOC104248674, LOC104210725, LOC104221914, LOC104220400, LOC104240615, LOC104241061,
LOC104225223, LOC104236803, LOC104232652, LOC104213759, LOC104230914, LOC104245070, LOC104248632, LOC104236110, LOC104214235, LOC104218870, LOC104211613, LOC104222584, LOC104239446, LOC104225139, LOC104248983, LOC104237832, LOC104246891, LOC104225037, LOC104248019, LOC104223367, LOC104229000, LOC104226090, LOC104227823, LOC104215102, LOC104247039,
LOC104226424, LOC104247791, LOC104247612, LOC104213642, LOC104242331, LOC104232772, LOC104247308, LOC104233497, LOC104223336, LOC104241385, LOC104215093, LOC104232186, LOC104214505, LOC104247581, LOC104228870, LOC104234000, LOC104238566, LOC104235877, LOC104222555, LOC104210328, LOC104246794, LOC104231212, LOC104233400, LOC104226213, TRNAV-UAC,
TRNAL-CAA, LOC104228243, LOC104213377, LOC104237472, LOC104218823, LOC104233884, LOC104232950, LOC104234648, LOC104212448, LOC104227111, LOC104243130, LOC104236452, LOC104244394, LOC104219242, LOC104248178, LOC104247743, LOC104213278, LOC104235174, LOC104211523, LOC104230924, LOC104245615, LOC104231143, LOC104225909, LOC104238923, LOC104216532,
LOC104211677, LOC104210069, LOC104238531, LOC104243369, LOC104221130, LOC104211210, LOC104213839, LOC104245265, LOC104249717, LOC104237440, LOC104227807, LOC104224720, LOC104225804, LOC104214798, LOC104224794, LOC104237240, LOC104212299, LOC104237680, LOC104221481, LOC104213999, LOC104216192, LOC104245796, LOC104228934, LOC104233582, LOC104249922,
LOC104213719, LOC104228072, LOC104232083, LOC104239556, LOC104236848, LOC104243543, LOC104229349, LOC104224653, LOC104219595, LOC104217729, LOC104243568, LOC104243160, LOC104245099, LOC104245701, LOC104236131, LOC104249792, LOC104237384, LOC104210575, LOC104248693, LOC104231114, LOC104213081, LOC104238705, LOC104218047, LOC104233388, LOC104210797,
LOC104228164, LOC104224880, LOC104246142, LOC104217662, LOC104221613, LOC104218489, LOC104249466, LOC104244432, LOC104232418, LOC104222657, LOC104228036, LOC104244348, LOC104215597, LOC104234464, LOC104212627, LOC104243063, LOC104215634, LOC104211475, LOC104227994, LOC104237158, LOC104214410, LOC104234495, LOC104244716, LOC104237566, LOC104213099,
LOC104226444, LOC104233141, LOC104244158, LOC104237801, LOC104247321, LOC104236298, LOC104230121, LOC104245383, LOC104229090, LOC104239581, LOC104227109, LOC104217574, LOC104230803, LOC104232707, LOC104216561, LOC104242916, LOC104244465, LOC104229022, LOC104225901, LOC104231210, TRNAK-UUU, LOC104246879, LOC104224102, LOC104231073, LOC104236395,
LOC104213537, LOC104240438, LOC104220805, LOC104234199, LOC104240309, LOC104242944, LOC104222451, LOC104241227, LOC104215281, LOC104228282, LOC104212447, LOC104212617, LOC104211239, LOC104244637, LOC104212396, LOC104223761, LOC104236774, LOC104226194, LOC104224548, LOC104241530, LOC104223959, LOC104231699, LOC104231195, LOC104238680, LOC104215080,
LOC104225797, LOC104234210, LOC104210301, LOC104214863, LOC104244184, LOC104214893, LOC104237066, LOC104248431, LOC104210461, LOC104246783, LOC104232817, LOC104227776, LOC104233976, LOC104213746, LOC104212788, LOC104238141, LOC104242684, LOC104236535, LOC104225600, LOC104230430, LOC104244527, LOC104240742, LOC104238392, LOC104224333, LOC104212518,
LOC104229340, LOC104241841, LOC104235225, TRNAI-AAU, LOC104236854, LOC104217557, LOC104218427, LOC104229931, LOC104231283, LOC104214834, LOC104224765, LOC104219937, LOC104232463, LOC104223634, LOC104248998, rps19, LOC104235416, LOC104216825, LOC104233676, LOC104223666, LOC104242585, LOC104218388, LOC104243527, LOC104238164, LOC104249779,
LOC104234005, LOC104223455, LOC104240880, LOC104240118, LOC104247389, LOC104212667, LOC104240109, LOC104212985, LOC104211805, LOC104223148, LOC104218968, LOC104232853, LOC104228670, LOC104220722, LOC104222267, LOC104224885, LOC104233949, LOC104233875, LOC104232173, LOC104238696, LOC104232558, LOC104225320, LOC104214262, LOC104232953, LOC104222861,
LOC104250160, LOC104214347, LOC104227526, LOC104226228, LOC104237772, LOC104224815, LOC104243885, LOC104226938, LOC104235760, LOC104219821, LOC104239755, LOC104215913, LOC104246813, LOC104238144, LOC104221525, LOC104210150, LOC104213717, LOC104245561, LOC104243689, LOC104227253, LOC104220908, LOC104223579, LOC104229203, LOC104210689, LOC104224356,
LOC104236295, LOC104243787, LOC104220065, LOC104233885, LOC104234942, LOC104241427, LOC104240205, LOC104218565, LOC104243550, LOC104213471, LOC104243891, LOC104238327, LOC104217270, LOC104226275, LOC104212624, LOC104211300, LOC104244840, LOC104243894, LOC104221077, LOC104233575, LOC104243551, LOC104245663, LOC104223369, LOC104246492, LOC104244802,
TRNAS-UGA, LOC104244797, LOC104218482, LOC104226221, LOC104246192, LOC104216343, LOC104246665, LOC104238999, LOC104216205, LOC104247416, LOC104217234, LOC104216407, LOC104249680, LOC104231144, LOC104245593, LOC104219458, LOC104223381, LOC104232939, LOC104224464, LOC104214251, LOC104226850, LOC104248822, LOC104219590, LOC104214683, LOC104234426,
LOC104215711, LOC104213659, LOC104217624, LOC104227249, LOC104245515, LOC104250061, LOC104230886, LOC104214005, LOC104242614, LOC104217208, LOC104225818, LOC104234970, LOC104225198, LOC104246376, LOC104226985, LOC104250013, LOC104217752, LOC104238884, LOC104245569, LOC104236425, LOC104233158, LOC104214742, LOC104225507, LOC104247523, LOC104212409,
LOC104230905, LOC104244642, LOC104231180, LOC104213439, LOC104232142, LOC104239680, LOC104241857, LOC104231052, LOC104211842, LOC104210013, LOC104237092, LOC104235564, LOC104237672, LOC104219733, LOC104233253, LOC104214355, LOC104213954, LOC104210218, LOC104225009, LOC104222369, LOC104241003, LOC104232445, LOC104222096, LOC104245409, LOC104243914,
LOC104215651, LOC104210395, LOC104250127, LOC104243275, LOC104226803, LOC104224123, LOC104234898, LOC104216331, LOC104239515, LOC104220716, LOC104235609, LOC104220482, LOC104221851, LOC104248302, LOC104211608, LOC104222094, LOC104222099, LOC104242337, LOC104247953, LOC104214205, LOC104236008, LOC104220655, LOC104218029, LOC104245874, LOC104227266,
LOC104213409, LOC104243377, LOC104234239, LOC104225348, LOC104218471, LOC104234057, LOC104241386, LOC104239598, LOC104232492, LOC104229774, LOC104242943, LOC104215184, LOC104225039, LOC104239120, LOC104213603, LOC104214571, LOC104221480, LOC104241338, LOC104226035, LOC104239831, LOC104234892, LOC104236389, LOC104242603, LOC104248138, LOC104234845,
LOC104210764, LOC104247968, LOC104218394, LOC104222703, LOC104236685, LOC104228083, LOC104238539, LOC104219881, LOC104249568, LOC104242434, LOC104223257, LOC104249050, LOC104221336, LOC104214959, LOC104241764, LOC104249014, LOC104229552, LOC104226671, LOC104236145, LOC104214144, LOC104221982, LOC104214249, LOC104242905, LOC104229390, LOC104234807,
LOC104239912, LOC104237577, LOC104247415, LOC104228981, LOC104245747, LOC104232239, LOC104220521, LOC104240977, LOC104227817, LOC104220081, LOC104222607, LOC104229472, LOC104241720, LOC104235565, LOC104224679, LOC104239410, LOC104218569, LOC104243549, LOC104213594, LOC104232896, LOC104213950, LOC104246830, LOC104248429, LOC104235537, LOC104229556,
LOC104227655, LOC104215393, LOC104226396, LOC104244253, LOC104220817, LOC104232454, LOC104212358, LOC104241141, LOC104214367, LOC104226961, LOC104245684, LOC104231760, LOC104249401, LOC104238120, LOC104234114, LOC104234766, LOC104210339, LOC104238598, LOC104245337, LOC104241387, LOC104237714, LOC104213587, LOC104231842, LOC104214615, LOC104224528,
LOC104246829, LOC104224059, LOC104241654, LOC104238317, LOC104235829, LOC104232369, LOC104235112, LOC104243263, LOC104249903, LOC104216296, LOC104213310, LOC104244374, TRNAP-CGG, LOC104242268, LOC104214689, LOC104246683, LOC104243792, LOC104241290, LOC104238624, LOC104232758, LOC104211798, LOC104221875, LOC104226721, LOC104228612, LOC104249959,
LOC104222052, LOC104210748, LOC104231534, LOC104240755, LOC104243090, LOC104232244, LOC104221890, LOC104218863, LOC104213585, LOC104231239, LOC104249354, LOC104245922, LOC104217015, LOC104243047, LOC104232320, LOC104248791, LOC104237386, LOC104224026, LOC104235694, LOC104215382, LOC104210896, LOC104242828, LOC104231923, LOC104240502, LOC104242240,
LOC104233008, LOC104249621, LOC104231024, LOC104223932, LOC104238729, LOC104246888, LOC104243316, LOC104214129, LOC104248801, LOC104235557, LOC104221032, LOC104226821, LOC104236184, LOC104218544, LOC104211195, LOC104216856, LOC104225515, LOC104220965, LOC104241434, LOC104231071, LOC104242940, LOC104247725, LOC104214268, LOC104245370, LOC104215795,
LOC104214050, LOC104212199, LOC104248525, LOC104232638, LOC104230672, LOC104215263, LOC104224060, LOC104227193, LOC104222107, LOC104240470, LOC104238909, LOC104221492, rps2, LOC104223316, LOC104224188, LOC104217762, LOC104225177, LOC104230771, LOC104237375, LOC104225684, LOC104233164, LOC104222112, LOC104243321, LOC104216868, LOC104245546,
LOC104228710, LOC104236173, LOC104212940, LOC104213605, LOC104226935, LOC104230896, LOC104229489, LOC104243595, LOC104248407
